Citric Acid Cycle in Paenibacillus glucanolyticus 5162
Subsystem of EMBL GEMs Paenibacillus glucanolyticus 5162, a genome-scale metabolic model of Paenibacillus glucanolyticus 5162. It holds 13 reactions and 15 genes.
The model file names no subsystems; reactions are grouped by the subsystem or pathway that their identifiers have in BiGG, VMH, KEGG or MetaCyc, so a group may be only a fragment of its pathway.

1. Fumarase (FUM), EC 4.2.1.2
   Fumarate + H2O <-> L-Malate  (cytosol)
   Genes: fumC [WP_006207041_1]

2. Malate dehydrogenase (MDH), EC 1.1.1.37
   L-Malate + NAD+ <-> H+ + NADH + Oxaloacetate  (cytosol)
   Genes: mdh [WP_006212034_1] or WP_036639287.1

3. Citrate synthase (CS), EC 2.3.3.3
   Acetyl-CoA + H2O + Oxaloacetate -> Citrate + CoA + H+  (cytosol)
   Genes: citZ [WP_006212036_1]

4. Aconitase (ACONT), EC 4.2.1.3
   Citrate <-> Isocitrate  (cytosol)
   Genes: WP_036638765.1

5. Aconitase (half-reaction B, Isocitrate hydro-lyase) (ACONTb), EC 4.2.1.3
   Cis-Aconitate + H2O <-> Isocitrate  (cytosol)
   Genes: WP_036638765.1

6. Isocitrate dehydrogenase (NADP) (ICDHyr), EC 1.1.1.42
   Isocitrate + NADP+ <-> 2-Oxoglutarate + CO2 + NADPH  (cytosol)
   Genes: WP_036643299.1

7. 2-Oxogluterate dehydrogenase (AKGDH), EC 2.3.1.61
   2-Oxoglutarate + CoA + NAD+ -> CO2 + NADH + Succinyl-CoA  (cytosol)
   Genes: lpdA [WP_006209704_1] and WP_036642207.1 and WP_036642210.1

8. Succinyl-CoA synthetase (ADP-forming) (SUCOAS), EC 6.2.1.5
   ATP + CoA + Succinate <-> ADP + Phosphate + Succinyl-CoA  (cytosol)
   Genes: sucD [WP_006211338_1] and sucC [WP_006211339_1]

9. Aconitase (half-reaction A, Citrate hydro-lyase) (ACONTa), EC 4.2.1.3
   Citrate <-> Cis-Aconitate + H2O  (cytosol)
   Genes: WP_036638765.1

10. Citrate lyase (CITL), EC 4.1.3.6
   Citrate -> Acetate + Oxaloacetate  (cytosol)

11. Malate dehydrogenase (ubiquinone 8 as acceptor) (MDH2)
   L-Malate + Ubiquinone-8 -> Oxaloacetate + Ubiquinol-8  (cytosol)
   Genes: WP_036640394.1

12. Malate dehydrogenase (menaquinone 8 as acceptor) (MDH3)
   L-Malate + Menaquinone 8 -> Menaquinol 8 + Oxaloacetate  (cytosol)
   Genes: WP_036640394.1

13. Succinate dehydrogenase (SUCD1), EC 1.3.5.1
   FADH2 + Fumarate -> FAD + Succinate  (cytosol)
   Genes: sdhB [WP_006212585_1] and sdhA [WP_006212586_1] and WDY75_RS05345 [WP_006212587_1]

Genes: WP_036638765.1, lpdA, WP_036642207.1, WP_036642210.1, citZ, fumC, WP_036643299.1, mdh, WP_036639287.1, WP_036640394.1, sdhB, sdhA, WDY75_RS05345, sucD, sucC